Protein biosynthesis > ribosome biogenesis > large ribosomal subunit (LSU) > LSU proteome > component RPL18a
Chara braunii, MapMan bin assignment (PLAZA 5.0)

Identifier: 17.1.2.1.19
Parent bin: Protein biosynthesis > ribosome biogenesis > large ribosomal subunit (LSU) > LSU proteome

Genes assigned to this bin (1):
- CBR_g16949
